L-methionine biosynthesis via salvage pathway in Allopontixanthobacter confluentis

Class: Amino-acid biosynthesis. Proteins placed by automatic annotation (unreviewed entries).

Sub-pathway: S-methyl-5-thio-alpha-D-ribose 1-phosphate from S-methyl-5'-thioadenosine (phosphorylase route)
Step 1 of 1: S-methyl-5'-thioadenosine phosphorylase (EC 2.4.2.28). Genes: mtnP (GRI44_09440, A0A6L7GJ69)
  S-methyl-5'-thioadenosine + phosphate = 5-(methylsulfanyl)-alpha-D-ribose 1-phosphate + adenine [RHEA:11852]
